# Photosynthesis > photophosphorylation > photosystem II > assembly > assembly factor (PsbN)

Organism: Physcomitrium patens
Source: MapMan bin assignment (MapMan store resource 542)

Genes assigned to this bin (2):
- pp3c21_5640v3.1
- q6yxn0|q6yxn0_phypa

Identifier: 1.1.1.3.19
Parent bin: Photosynthesis > photophosphorylation > photosystem II > assembly
